D-myo-inositol (1,4,5)-trisphosphate biosynthesis

Organism: Cannabis sativa Purple Kush
Source: Csativa_pkCyc enzyme list, placed on PMN pathways by enzyme name (computationally predicted pathway/genome database)

Identifier: PWY-6351
Synonyms: IP3 biosynthesis
Pathway class: Cyclitol Biosynthesis
Linked pathways: D-myo-inositol (1,4,5)-trisphosphate -> D-myo-inositol (1,3,4)-trisphosphate biosynthesis; myo-inositol -> myo-inositol biosynthesis
Evidence in the reference record: computational

Summary (from the reference record of this pathway):
General Background myo-Inositol-containing phospholipids play an important role in the control of cellular functions within eukaryotic cells, being part of the intracellular signal transductions pathways from various regulators, including hormones, neurotransmitters, growth factors, and serum [PMID 164246]. When these regulators interact with their receptors in cell membranes, they induce the hydrolysis of certain phosphoinositides to produce second messenger molecules. A particularly important reaction is the cleavage of 1-phosphatidyl-1D-myo-inositol 4,5-bisphosphate, which produces two important secondary messaengers. One of the cleavage products, D-myo-inositol (1,4,5)-trisphosphate, mobilizes Ca2+ ions from intracellular vesicular stores [PMID 6605482, 6146314] while the other product, 1,2-diacyl-sn-glycerol, activates protein kinase C [PMID 438153, 6232463], resulting in a variety of biochemical and pharmacological responses. The second messengers derived from inositol phospholipids are crucial for initiation of cellular activation, proliferation, differentiation and apoptosis. Variability in the sensitivity of individual receptors to D-myo-inositol (1,4,5)-trisphosphate is a key factor that determines whether transient fluxes of Ca2+ release are destined to remain a localized phenomenon, or instead are recruited to produce calcium waves that sweep across the cell. About This Pathway Phosphatidylinositol is synthesized from CDP-diacylglycerol and myo-inositol by phosphatidylinositol synthase. This compound can be phosphorylated by several kinases. In this pathway, it is converted by phosphatidylinositol 4-kinase enzymes to phosphatidylinositol 4-phosphate, which is phosphorylated again by phosphatidylinositol-4-phosphate 5-kinases to form phosphatidylinositol 4,5-bisphosphate. Even though it has been shown that phosphatidylinositol 4,5-bisphosphate is also synthesized from phosphatidylinositol 5-phosphate [PMID 9367159], it is generally accepted that the majority of the phosphatidylinositol 4,5-bisphosphate in mammalian cells comes from phosphatidylinositol 4-phosphate phosphorylation [PMID 12897244]. The last step in this pathway, which is the most important, is catalyzed by phospholipase C enzymes. These enzymes, acting in response to receptor activation, cleave phosphatidylinositol-4,5-bisphosphate to 1,2-diacylglycerol (DAG) and D-myo-inositol (1,4,5)-trisphosphate (IP3). This signal transduction pathway is common to all eukaryotes, and these enzymes are found from yeast to mammals [PMID 4301226]. However, while yeast only have one or two isoform for each enzyme, mammals have very many isoforms (not all of which are presented here) that are expressed in different tissues and under different circumstances. The presence of so many isoforms enables the transducton of multiple signals without interference in complex networks of signaling cascades that are not yet well understood [PMID 18341203]. For example, humans have at least four isoforms of phosphatidylinositol 4-kinase, four isoforms of phosphatidylinositol-4-phosphate 5-kinase, and eleven isoforms of phospholipase C enzymes that belong to at least six distinct classes [PMID 11395409, 12117804, 17895620].

Reactions in order:
1. a CDP-diacylglycerol + myo-inositol => a 1-phosphatidyl-1D-myo-inositol + CMP + H+ (EC 2.7.8.11; 2.7.8.11-RXN)
   enzyme: phosphatidylinositol synthase, encoded by PK08022.1, PK02360.1
2. a 1-phosphatidyl-1D-myo-inositol + ATP => a 1-phosphatidyl-1D-myo-inositol 4-phosphate + ADP + H+ (EC 2.7.1.67; 1-PHOSPHATIDYLINOSITOL-KINASE-RXN)
   enzyme: phosphatidylinositol 4-kinase, encoded by PK16354.1, PK19793.1, PK14163.1, PK19266.1, PK15129.1, PK06652.1, PK21086.1, PK03900.1, PK15509.1, PK28052.1, PK18433.1, PK01902.1, PK02326.1, PK00149.1, PK08040.1, PK17507.1
3. a 1-phosphatidyl-1D-myo-inositol 4-phosphate + ATP => a 1-phosphatidyl-1D-myo-inositol 4,5-bisphosphate + ADP + H+ (EC 2.7.1.68; 2.7.1.68-RXN)
   enzyme: phosphatidylinositol 4 phosphate 5 kinase, encoded by PK07218.1, PK21846.1, PK03201.1, PK16978.1, PK13703.1, PK09033.1, PK17633.1, PK18042.1, PK12900.1, PK16306.1, PK00401.1
4. a 1-phosphatidyl-1D-myo-inositol 5-phosphate + ATP => a 1-phosphatidyl-1D-myo-inositol 4,5-bisphosphate + ADP + H+ (EC 2.7.1.149; 2.7.1.149-RXN)
   no enzyme is linked to this step in the database
5. a 1-phosphatidyl-1D-myo-inositol 4,5-bisphosphate + H2O => a 1,2-diacyl-sn-glycerol + D-myo-inositol (1,4,5)-trisphosphate + H+ (EC 3.1.4.11; 3.1.4.11-RXN)
   enzyme: 1-phosphatidylinositol-4,5-bisphosphate phosphodiesterase, encoded by PK02530.1, PK23057.1, PK23686.1, PK07223.1, PK29355.1, PK18877.1
   follows step 3

Genes (35): PK08022.1, PK02360.1, PK16354.1, PK19793.1, PK14163.1, PK19266.1, PK15129.1, PK06652.1, PK21086.1, PK03900.1, PK15509.1, PK28052.1, PK18433.1, PK01902.1, PK02326.1, PK00149.1, PK08040.1, PK17507.1, PK07218.1, PK21846.1, PK03201.1, PK16978.1, PK13703.1, PK09033.1, PK17633.1, PK18042.1, PK12900.1, PK16306.1, PK00401.1, PK02530.1, PK23057.1, PK23686.1, PK07223.1, PK29355.1, PK18877.1
